Cell wall organisation > pectin > modification and degradation > polygalacturonase activities > polygalacturonase (QRT2)
Zostera marina, MapMan bin assignment (PLAZA 5.0)

Identifier: 21.3.5.1.1
Parent bin: Cell wall organisation > pectin > modification and degradation > polygalacturonase activities

Genes assigned to this bin (1):
- Zosma01g01730
